Pathway: Phosphonate and phosphinate metabolism - Cupriavidus gilardii
KEGG pathway cgd00440
Organism: Cupriavidus gilardii (Prokaryotes > Bacteria > Betaproteobacteria > Cupriavidus)
Genes are placed on KEGG's reference pathway by orthology. The organism may not use every step.
Class: Metabolism > Metabolism of other amino acids

[Reactions]
* Phosphonoacetaldehyde => Phosphonoacetate. Phosphonoacetaldehyde + NAD+ + H2O <=> Phosphonoacetate + NADH + H+ (R04251, EC 1.2.1.-). Catalysed by phosphonoacetaldehyde dehydrogenase: putA (CR3_4143).
* Phosphonoacetate => Acetate. Phosphonoacetate + H2O <=> Acetate + Orthophosphate (R00318, EC 3.11.1.2). Catalysed by phosphonoacetate hydrolase: CR3_4144.
* Methylphosphonate => alpha-D-Ribose 1-methylphosphonate 5-triphosphate. ATP + Methylphosphonate <=> alpha-D-Ribose 1-methylphosphonate 5-triphosphate + Adenine (R10185, EC 2.7.8.37). Catalysed by alpha-D-ribose 1-methylphosphonate 5-triphosphate synthase subunit PhnL: phnL (CR3_3893); alpha-D-ribose 1-methylphosphonate 5-triphosphate synthase subunit PhnI: phnI (CR3_3890); alpha-D-ribose 1-methylphosphonate 5-triphosphate synthase subunit PhnH: phnH (CR3_3889); alpha-D-ribose 1-methylphosphonate 5-triphosphate synthase subunit PhnG: phnG (CR3_3888).
* alpha-D-Ribose 1-methylphosphonate 5-triphosphate => alpha-D-Ribose 1-methylphosphonate 5-phosphate. alpha-D-Ribose 1-methylphosphonate 5-triphosphate + H2O <=> alpha-D-Ribose 1-methylphosphonate 5-phosphate + Diphosphate (R10186, EC 3.6.1.63). Catalysed by alpha-D-ribose 1-methylphosphonate 5-triphosphate diphosphatase: phnM (CR3_3894).
* alpha-D-Ribose 1-methylphosphonate 5-phosphate => Methane + alpha-D-Ribose 1,2-cyclic phosphate 5-phosphate. alpha-D-Ribose 1-methylphosphonate 5-phosphate + S-Adenosyl-L-methionine + Reduced acceptor <=> alpha-D-Ribose 1,2-cyclic phosphate 5-phosphate + Methane + L-Methionine + 5'-Deoxyadenosine + Acceptor (R10204, EC 4.7.1.1). Catalysed by alpha-D-ribose 1-methylphosphonate 5-phosphate C-P lyase: phnJ (CR3_3891).
* 2-Aminoethylphosphonate => Phosphonoacetaldehyde. 2-Aminoethylphosphonate + Pyruvate <=> Phosphonoacetaldehyde + L-Alanine (R04152, EC 2.6.1.37). Catalysed by 2-aminoethylphosphonate-pyruvate transaminase: phnW (CR3_4149).
